EMBL GEMs Streptomyces uncialis DCA2648: Sulfur metabolism
Organism: Streptomyces uncialis DCA2648
6 reactions and 4 genes.
The model file names no subsystems; reactions are grouped by the subsystem or pathway that their identifiers have in BiGG, VMH, KEGG or MetaCyc, so a group may be only a fragment of its pathway.

- Reduced FMN + O2 + Taurine -> Aminoacetaldehyde + FMN + H+ + H2O + Sulfite in the cytosol. FMNH2 dependent monooxygenase, encoded by WP_073792483.1.
- Aminoacetaldehyde + H2O + Nicotinamide adenine dinucleotide -> Glycine + 2 H+ + Nicotinamide adenine dinucleotide - reduced in the cytosol. Aminoacetaldehyde oxidation, encoded by WP_073792465.1.
- 2 Reduced glutathione + Thiosulfate <-> Oxidized glutathione + Hydrogen sulfide + Sulfite in the cytosol. Thiosulfate Reductase (EC 2.8.1.3), no gene assigned.
- H2O + Bimane conjugated mycothiol (mtb) -> 1D-myo-inositol 2-deoxy-D-glucopyranoside + Acetyl-cystine-bimane in the cytosol. MSHAMID, encoded by WP_073784253.1.
- Acetyl-CoA + Cys-1D-myo-inositol 2-deoxy-D-glucopyranoside -> Coenzyme A + Mycothiol (reduced) in the cytosol. Mycothiol synthase, encoded by WP_073796068.1.
- 3 H2O + 3 Nicotinamide adenine dinucleotide phosphate + Methanethiol <-> 4 H+ + Methanesulfonate + 3 Nicotinamide adenine dinucleotide phosphate - reduced in the cytosol. Metanesulfonate reductase  NADPH2 (EC 1.8.2.2), no gene assigned.